Clusters of the STRING functional association network
Organism: Meyerozyma guilliermondii ATCC 6260

Mixed, incl. Riboflavin metabolism, and Adenosine deaminase activity: PGUG_00152, PGUG_00164, PGUG_00222, FMN1, RIB5, PGUG_00731, PGUG_00949, PGUG_01285, PGUG_01890, PGUG_02058, PGUG_02705, PGUG_02742, PGUG_02766, PGUG_03322, PGUG_03398, PGUG_04691, PGUG_04831, PGUG_05880, RIB1
Flavin-containing compound metabolic process, and Response of Mtb to phagocytosis: PGUG_00152, PGUG_00222, FMN1, RIB5, PGUG_01285, PGUG_02742, PGUG_02766, PGUG_03322, PGUG_04691, RIB1
Vitamin B2 (riboflavin) metabolism, and NAD/FAD transporter SLC25A32-like: PGUG_00152, PGUG_00222, FMN1, PGUG_01285, PGUG_03322
Riboflavin metabolic process: RIB5, PGUG_02742, PGUG_02766, PGUG_04691, RIB1
Mixed, incl. Adenosine deaminase activity, and HD domain: PGUG_00731, PGUG_00949, PGUG_01890, PGUG_02058, PGUG_03398, PGUG_05880
Nicotinate and nicotinamide metabolism: PGUG_00337, PGUG_00838, PGUG_01146, PGUG_01178, PGUG_01441, PGUG_03061, PGUG_03129, PGUG_03186, PGUG_03738, PGUG_04068, PGUG_04938, PGUG_04958, PGUG_05620, PGUG_05623, PGUG_05768
Nicotinate and nicotinamide metabolism: PGUG_01146, PGUG_01178, PGUG_01441, PGUG_03061, PGUG_03129, PGUG_03186, PGUG_04938, PGUG_04958, PGUG_05620, PGUG_05768
Sir2 family, and Pyridine nucleotide salvage: PGUG_01146, PGUG_01441, PGUG_04938, PGUG_04958, PGUG_05620
Mixed, incl. Fatty acid degradation, and beta-Alanine metabolism: PGUG_00081, PGUG_00086, PGUG_00093, PGUG_00498, PGUG_00638, PGUG_00645, PGUG_00646, PGUG_00776, PGUG_01065, PGUG_01193, PGUG_01256, PGUG_01281, PGUG_01298, PGUG_01306, PGUG_01479, PGUG_01489, PGUG_01516, PGUG_01665, PGUG_01688, PGUG_01858, PGUG_02042, PGUG_02240, PGUG_02417, PGUG_02428, PGUG_02595, PGUG_02641, PGUG_02735, PGUG_02855, PGUG_02909, PGUG_02991, PGUG_03008, PGUG_03175, PGUG_03378, PGUG_03464, PGUG_03465, PGUG_03513, PGUG_03524, PGUG_03850, PGUG_04316, PGUG_04488, PGUG_04489, PGUG_04505, PGUG_04506, PGUG_04813, PGUG_04975, PGUG_04985, PGUG_05168, PGUG_05188, PGUG_05360, PGUG_05452, PGUG_05513, PGUG_05561, PGUG_05652, PGUG_05764, PGUG_05817
Mixed, incl. Fatty acid degradation, and beta-Alanine metabolism: PGUG_00081, PGUG_00093, PGUG_00498, PGUG_00638, PGUG_00645, PGUG_00646, PGUG_00776, PGUG_01065, PGUG_01193, PGUG_01256, PGUG_01281, PGUG_01298, PGUG_01306, PGUG_01479, PGUG_01489, PGUG_01516, PGUG_01665, PGUG_01688, PGUG_01858, PGUG_02042, PGUG_02240, PGUG_02417, PGUG_02595, PGUG_02641, PGUG_02735, PGUG_02855, PGUG_02909, PGUG_03008, PGUG_03175, PGUG_03378, PGUG_03464, PGUG_03465, PGUG_03513, PGUG_03524, PGUG_03850, PGUG_04316, PGUG_04488, PGUG_04489, PGUG_04505, PGUG_04506, PGUG_04813, PGUG_05168, PGUG_05188, PGUG_05360, PGUG_05452, PGUG_05513, PGUG_05561, PGUG_05764, PGUG_05817
Fatty acid degradation, and beta-Alanine metabolism: PGUG_00081, PGUG_00093, PGUG_00498, PGUG_00638, PGUG_00645, PGUG_00646, PGUG_00776, PGUG_01065, PGUG_01193, PGUG_01256, PGUG_01281, PGUG_01298, PGUG_01479, PGUG_01489, PGUG_01516, PGUG_01688, PGUG_01858, PGUG_02042, PGUG_02240, PGUG_02417, PGUG_02595, PGUG_02641, PGUG_02735, PGUG_02855, PGUG_02909, PGUG_03008, PGUG_03175, PGUG_03378, PGUG_03464, PGUG_03513, PGUG_03524, PGUG_03850, PGUG_04316, PGUG_04505, PGUG_04506, PGUG_04813, PGUG_05188, PGUG_05360, PGUG_05452, PGUG_05513, PGUG_05561, PGUG_05764, PGUG_05817
beta-Alanine metabolism, and Fatty acid beta-oxidation: PGUG_00081, PGUG_00093, PGUG_00498, PGUG_00645, PGUG_00646, PGUG_00776, PGUG_01065, PGUG_01193, PGUG_01256, PGUG_01298, PGUG_01489, PGUG_01516, PGUG_01688, PGUG_01858, PGUG_02042, PGUG_02417, PGUG_02595, PGUG_02855, PGUG_03378, PGUG_03464, PGUG_03513, PGUG_03524, PGUG_03850, PGUG_04316, PGUG_04505, PGUG_04506, PGUG_04813, PGUG_05360, PGUG_05452, PGUG_05513, PGUG_05561
Fatty acid beta-oxidation, and Ethanol oxidation: PGUG_00081, PGUG_00093, PGUG_00645, PGUG_00646, PGUG_01065, PGUG_01193, PGUG_01256, PGUG_01298, PGUG_01489, PGUG_02595, PGUG_02855, PGUG_03378, PGUG_03513, PGUG_03524, PGUG_04316, PGUG_04505, PGUG_04506, PGUG_04813, PGUG_05360, PGUG_05452, PGUG_05561
Fatty acid beta-oxidation, and Acetate metabolic process: PGUG_00081, PGUG_00093, PGUG_00645, PGUG_00646, PGUG_01193, PGUG_01256, PGUG_01298, PGUG_01489, PGUG_02595, PGUG_03524, PGUG_04813, PGUG_05360, PGUG_05452, PGUG_05561
Thiolase, and Acyl-CoA oxidase: PGUG_00645, PGUG_01193, PGUG_01256, PGUG_01298, PGUG_01489, PGUG_05360
Mixed, incl. NMS complex, and Amino-acid transport: PGUG_00015, PGUG_00019, PGUG_00532, PGUG_00843, PGUG_01207, PGUG_03154, PGUG_03502, PGUG_04689, PGUG_05064, PGUG_05254, PGUG_05436, PGUG_05779
Acetate metabolic process, and glyceraldehyde-3-phosphate dehydrogenase (NAD+) (non-phosphorylating) activity: PGUG_00081, PGUG_02595, PGUG_04813, PGUG_05452, PGUG_05561
Degradation of GABA, and Glutamate catabolic process: PGUG_01516, PGUG_01688, PGUG_01858, PGUG_02417, PGUG_03850
NMS complex, and MIS12/MIND type complex: PGUG_00532, PGUG_00843, PGUG_03154, PGUG_03502, PGUG_04689, PGUG_05064, PGUG_05436
Mixed, incl. Alcohol dehydrogenase (NAD+) activity, and Cinnamyl alcohol dehydrogenase-like: PGUG_00638, PGUG_01281, PGUG_01479, PGUG_02240, PGUG_02641, PGUG_02735, PGUG_02909, PGUG_03008, PGUG_03175, PGUG_05188, PGUG_05764, PGUG_05817
Alcohol dehydrogenase (NAD+) activity, and Animal organ development: PGUG_00638, PGUG_01281, PGUG_01479, PGUG_02240, PGUG_05817
Cinnamyl alcohol dehydrogenase-like, and Carboxylate reductase activity: PGUG_02735, PGUG_03008, PGUG_03175, PGUG_05188, PGUG_05764
Mixed, incl. Hydrolase activity, acting on acid carbon-carbon bonds, and Epoxide hydrolase-like: PGUG_00086, PGUG_02991, PGUG_04975, PGUG_04985, PGUG_05652
Mixed, incl. Formation of xylulose-5-phosphate, and Gluconolactonase activity: PGUG_01056, PGUG_01218, PGUG_01261, PGUG_02086, PGUG_02290, PGUG_03264, PGUG_04111, PGUG_04220, PGUG_04406, PGUG_04554, PGUG_05363, PGUG_05385, PGUG_05388, PGUG_05464, PGUG_05726, PGUG_05888, XYL1
Glycol metabolic process, and Gluconolactonase activity: PGUG_02086, PGUG_03264, PGUG_04111, PGUG_04220, PGUG_04406, PGUG_04554
D-xylose:NADP reductase activity, and Alkaline phosphatase activity: PGUG_02290, PGUG_05363, PGUG_05726, PGUG_05888, XYL1
Mixed, incl. Short-chain dehydrogenase/reductase SDR, and TP53 regulates transcription of several additional cell death genes whose specific roles in p53-dependent apoptosis remain uncertain: PGUG_00071, PGUG_00079, PGUG_00229, PGUG_00257, PGUG_00405, PGUG_00430, PGUG_00692, PGUG_00711, PGUG_00850, PGUG_01155, PGUG_01188, PGUG_01192, PGUG_01195, PGUG_01487, PGUG_01638, PGUG_01714, PGUG_01808, PGUG_01824, PGUG_01910, PGUG_02205, PGUG_02327, PGUG_02335, PGUG_02506, PGUG_02939, PGUG_03265, PGUG_03587, PGUG_03591, PGUG_03602, PGUG_03667, PGUG_03739, PGUG_03786, PGUG_04086, PGUG_04160, PGUG_04625, PGUG_04759, PGUG_04861, PGUG_05011, PGUG_05119, PGUG_05125, PGUG_05170, PGUG_05187, PGUG_05438, PGUG_05466, PGUG_05656, PGUG_05669, PGUG_05677, PGUG_05757, PGUG_05813, PGUG_05895
Mixed, incl. Short-chain dehydrogenase/reductase SDR, and Trans-enoyl reductase-like: PGUG_00071, PGUG_00079, PGUG_00257, PGUG_00405, PGUG_00430, PGUG_00692, PGUG_00711, PGUG_00850, PGUG_01155, PGUG_01192, PGUG_01195, PGUG_01487, PGUG_01714, PGUG_01808, PGUG_01824, PGUG_01910, PGUG_02205, PGUG_02327, PGUG_02335, PGUG_02506, PGUG_02939, PGUG_03265, PGUG_03587, PGUG_03591, PGUG_03739, PGUG_03786, PGUG_04086, PGUG_04160, PGUG_04625, PGUG_04759, PGUG_04861, PGUG_05011, PGUG_05119, PGUG_05125, PGUG_05170, PGUG_05187, PGUG_05438, PGUG_05656, PGUG_05669, PGUG_05677, PGUG_05757, PGUG_05813, PGUG_05895
Mixed, incl. Short-chain dehydrogenase/reductase SDR, and Phosphopantetheine attachment site: PGUG_00071, PGUG_00079, PGUG_00257, PGUG_00692, PGUG_00711, PGUG_00850, PGUG_01155, PGUG_01192, PGUG_01195, PGUG_01487, PGUG_01714, PGUG_01824, PGUG_01910, PGUG_02205, PGUG_02506, PGUG_03265, PGUG_03587, PGUG_03591, PGUG_03739, PGUG_03786, PGUG_04086, PGUG_04160, PGUG_04625, PGUG_04759, PGUG_04861, PGUG_05011, PGUG_05119, PGUG_05125, PGUG_05170, PGUG_05187, PGUG_05438, PGUG_05656, PGUG_05669, PGUG_05677, PGUG_05757, PGUG_05813, PGUG_05895
Mixed, incl. KR domain, and Phosphopantetheine attachment site: PGUG_00071, PGUG_00079, PGUG_00257, PGUG_00692, PGUG_00711, PGUG_00850, PGUG_01155, PGUG_01192, PGUG_01714, PGUG_01824, PGUG_01910, PGUG_02205, PGUG_02506, PGUG_03265, PGUG_03587, PGUG_03591, PGUG_03739, PGUG_03786, PGUG_04086, PGUG_04160, PGUG_04625, PGUG_04759, PGUG_05011, PGUG_05119, PGUG_05170, PGUG_05438, PGUG_05677, PGUG_05813, PGUG_05895
Mixed, incl. Phosphopantetheine attachment site, and Fatty acid synthase activity: PGUG_00071, PGUG_00079, PGUG_00257, PGUG_00711, PGUG_00850, PGUG_01155, PGUG_01714, PGUG_01824, PGUG_02205, PGUG_02506, PGUG_03587, PGUG_03591, PGUG_03739, PGUG_03786, PGUG_04086, PGUG_04160, PGUG_04759, PGUG_05011, PGUG_05170, PGUG_05813
Mixed, incl. Phosphopantetheine attachment site, and Fatty acid synthase activity: PGUG_00071, PGUG_00079, PGUG_00257, PGUG_00711, PGUG_01155, PGUG_01714, PGUG_01824, PGUG_02205, PGUG_02506, PGUG_03591, PGUG_04086, PGUG_04160, PGUG_04759, PGUG_05011, PGUG_05170
Mixed, incl. Phosphopantetheine attachment site, and 3-oxoacyl-[acyl-carrier-protein] synthase activity: PGUG_00079, PGUG_00711, PGUG_01824, PGUG_02205, PGUG_02506, PGUG_03591, PGUG_04086, PGUG_04160, PGUG_04759, PGUG_05011
3-oxoacyl-[acyl-carrier-protein] synthase activity, and Acyl binding: PGUG_00079, PGUG_00711, PGUG_01824, PGUG_02506, PGUG_04086
Mixed, incl. Sulfatase, N-terminal, and Beta-mannosidase activity: PGUG_00692, PGUG_01192, PGUG_01910, PGUG_04625, PGUG_05119, PGUG_05438, PGUG_05677, PGUG_05895
The canonical retinoid cycle in rods (twilight vision): PGUG_01195, PGUG_01487, PGUG_04861, PGUG_05656, PGUG_05669, PGUG_05757
Mixed, incl. Arrestin-like, N-terminal, and Myosin II binding: PGUG_00792, PGUG_01645, PGUG_02227, PGUG_02665, PGUG_02944
Amidase, conserved site, and Cytochrome P450, E-class, group I: PGUG_00823, PGUG_01534, PGUG_05169, PGUG_05637, PGUG_05814
Microbody membrane, and Mpv17/PMP22: PGUG_00063, PGUG_00287, PGUG_00358, PGUG_00658, PGUG_00718, PGUG_00889, PGUG_00910, PGUG_01145, PGUG_01506, PGUG_01510, PGUG_01587, PGUG_01777, PGUG_01946, PGUG_02036, PGUG_02156, PGUG_02207, PGUG_02639, PGUG_02790, PGUG_02852, PGUG_03115, PGUG_03169, PGUG_03171, PGUG_03503, PGUG_03665, PGUG_03933, PGUG_03998, PGUG_03999, PGUG_04370, PGUG_04932, PGUG_05124, PGUG_05323, PGUG_05492, PGUG_05617
Microbody membrane, and Mpv17/PMP22: PGUG_00063, PGUG_00287, PGUG_00358, PGUG_00658, PGUG_00718, PGUG_00889, PGUG_00910, PGUG_01145, PGUG_01506, PGUG_01510, PGUG_01946, PGUG_02036, PGUG_02156, PGUG_02207, PGUG_02790, PGUG_02852, PGUG_03115, PGUG_03503, PGUG_03665, PGUG_03998, PGUG_03999, PGUG_04370, PGUG_04932, PGUG_05124, PGUG_05323, PGUG_05492, PGUG_05617
